Organism: Glycine max
Source: PlantRegMap (part 2 of 2)
Method: promoter scan with the factor's binding motif, no further support

Genes with the motif in their promoter, continued:
Glyma.10G209500, Glyma.10G214400, Glyma.10G218300, Glyma.10G220500, Glyma.10G222800, Glyma.10G224200, Glyma.10G228700, Glyma.10G229000, Glyma.10G230300, Glyma.10G237200, Glyma.10G237800, Glyma.10G239400, Glyma.10G241600, Glyma.10G241900, Glyma.10G244200, Glyma.10G247500, Glyma.10G252800, Glyma.10G260700, Glyma.10G260800, Glyma.10G264200, Glyma.10G264500, Glyma.10G264700, Glyma.10G268900, Glyma.10G269200, Glyma.10G269800,
Glyma.10G269900, Glyma.10G270200, Glyma.10G271800, Glyma.10G273500, Glyma.10G274800, Glyma.10G275100, Glyma.10G275600, Glyma.10G279500, Glyma.10G280200, Glyma.10G280600, Glyma.10G283100, Glyma.10G283700, Glyma.10G286300, Glyma.10G296100, Glyma.10G297100, Glyma.10G298700, Glyma.10G298900, Glyma.11G000300, Glyma.11G002100, Glyma.11G004400, Glyma.11G004700, Glyma.11G004800, Glyma.11G005100, Glyma.11G006500, Glyma.11G007500,
Glyma.11G009900, Glyma.11G010000, Glyma.11G010100, Glyma.11G010800, Glyma.11G010900, Glyma.11G011100, Glyma.11G014500, Glyma.11G015000, Glyma.11G016500, Glyma.11G016600, Glyma.11G017300, Glyma.11G021700, Glyma.11G025000, Glyma.11G026000, Glyma.11G035300, Glyma.11G035700, Glyma.11G036700, Glyma.11G037500, Glyma.11G037800, Glyma.11G043100, Glyma.11G047100, Glyma.11G051900, Glyma.11G052700, Glyma.11G053600, Glyma.11G054400,
Glyma.11G055100, Glyma.11G055300, Glyma.11G055700, Glyma.11G059900, Glyma.11G060300, Glyma.11G061000, Glyma.11G062200, Glyma.11G068200, Glyma.11G070500, Glyma.11G071200, Glyma.11G072400, Glyma.11G077100, Glyma.11G078900, Glyma.11G079700, Glyma.11G084800, Glyma.11G093200, Glyma.11G097600, Glyma.11G100000, Glyma.11G101900, Glyma.11G110200, Glyma.11G110500, Glyma.11G110800, Glyma.11G112200, Glyma.11G112700, Glyma.11G118900,
Glyma.11G120900, Glyma.11G121700, Glyma.11G122400, Glyma.11G125900, Glyma.11G126400, Glyma.11G131200, Glyma.11G132100, Glyma.11G136600, Glyma.11G137700, Glyma.11G138000, Glyma.11G138700, Glyma.11G140100, Glyma.11G144700, Glyma.11G146700, Glyma.11G146900, Glyma.11G148100, Glyma.11G148300, Glyma.11G152300, Glyma.11G152600, Glyma.11G153500, Glyma.11G154000, Glyma.11G154200, Glyma.11G154300, Glyma.11G154700, Glyma.11G155000,
Glyma.11G155900, Glyma.11G156700, Glyma.11G158100, Glyma.11G158900, Glyma.11G162300, Glyma.11G164600, Glyma.11G165800, Glyma.11G168600, Glyma.11G172800, Glyma.11G173600, Glyma.11G175000, Glyma.11G176600, Glyma.11G179000, Glyma.11G181600, Glyma.11G186000, Glyma.11G186400, Glyma.11G189000, Glyma.11G189400, Glyma.11G190100, Glyma.11G190200, Glyma.11G192500, Glyma.11G194800, Glyma.11G199900, Glyma.11G200700, Glyma.11G208400,
Glyma.11G208500, Glyma.11G209200, Glyma.11G212500, Glyma.11G215000, Glyma.11G215600, Glyma.11G228200, Glyma.11G228700, Glyma.11G230300, Glyma.11G232900, Glyma.11G234400, Glyma.11G234600, Glyma.11G237800, Glyma.11G239000, Glyma.11G240700, Glyma.11G240900, Glyma.11G247500, Glyma.11G252300, Glyma.12G001800, Glyma.12G004100, Glyma.12G007100, Glyma.12G009700, Glyma.12G009900, Glyma.12G010800, Glyma.12G013400, Glyma.12G013800,
Glyma.12G014500, Glyma.12G015500, Glyma.12G018100, Glyma.12G022100, Glyma.12G024900, Glyma.12G028800, Glyma.12G033700, Glyma.12G034800, Glyma.12G034900, Glyma.12G036500, Glyma.12G039700, Glyma.12G039800, Glyma.12G040000, Glyma.12G046000, Glyma.12G048300, Glyma.12G049300, Glyma.12G050800, Glyma.12G051900, Glyma.12G052000, Glyma.12G054600, Glyma.12G055500, Glyma.12G056700, Glyma.12G056800, Glyma.12G057300, Glyma.12G058400,
Glyma.12G058800, Glyma.12G059000, Glyma.12G061900, Glyma.12G063600, Glyma.12G069000, Glyma.12G072900, Glyma.12G078200, Glyma.12G079600, Glyma.12G079700, Glyma.12G081800, Glyma.12G082300, Glyma.12G083300, Glyma.12G083500, Glyma.12G084100, Glyma.12G085400, Glyma.12G085600, Glyma.12G087900, Glyma.12G088000, Glyma.12G088100, Glyma.12G091600, Glyma.12G091900, Glyma.12G094600, Glyma.12G095700, Glyma.12G097200, Glyma.12G097600,
Glyma.12G101500, Glyma.12G101600, Glyma.12G102300, Glyma.12G112200, Glyma.12G113300, Glyma.12G114800, Glyma.12G116500, Glyma.12G117100, Glyma.12G119000, Glyma.12G119800, Glyma.12G123300, Glyma.12G123900, Glyma.12G124500, Glyma.12G125400, Glyma.12G125500, Glyma.12G126200, Glyma.12G127800, Glyma.12G130400, Glyma.12G130900, Glyma.12G135000, Glyma.12G135500, Glyma.12G141100, Glyma.12G142700, Glyma.12G143100, Glyma.12G147200,
Glyma.12G148100, Glyma.12G149100, Glyma.12G149600, Glyma.12G151400, Glyma.12G152900, Glyma.12G153000, Glyma.12G155900, Glyma.12G156900, Glyma.12G157100, Glyma.12G158000, Glyma.12G158100, Glyma.12G160200, Glyma.12G164300, Glyma.12G165000, Glyma.12G165300, Glyma.12G165500, Glyma.12G167900, Glyma.12G171600, Glyma.12G176600, Glyma.12G176800, Glyma.12G178200, Glyma.12G181200, Glyma.12G182000, Glyma.12G183000, Glyma.12G183700,
Glyma.12G186900, Glyma.12G189100, Glyma.12G189700, Glyma.12G190000, Glyma.12G192500, Glyma.12G194700, Glyma.12G203700, Glyma.12G206100, Glyma.12G209100, Glyma.12G210000, Glyma.12G210900, Glyma.12G213400, Glyma.12G214400, Glyma.12G218400, Glyma.12G218900, Glyma.12G219500, Glyma.12G219800, Glyma.12G221100, Glyma.12G221300, Glyma.12G223900, Glyma.12G225900, Glyma.12G231200, Glyma.12G235400, Glyma.12G235500, Glyma.12G235800,
Glyma.12G237200, Glyma.12G241700, Glyma.13G002200, Glyma.13G003500, Glyma.13G003700, Glyma.13G004300, Glyma.13G005400, Glyma.13G009300, Glyma.13G009800, Glyma.13G011800, Glyma.13G012400, Glyma.13G013600, Glyma.13G016400, Glyma.13G018100, Glyma.13G020100, Glyma.13G020400, Glyma.13G021700, Glyma.13G022500, Glyma.13G025400, Glyma.13G029600, Glyma.13G030900, Glyma.13G034100, Glyma.13G035800, Glyma.13G038300, Glyma.13G038800,
Glyma.13G040600, Glyma.13G041900, Glyma.13G044200, Glyma.13G049500, Glyma.13G053900, Glyma.13G054000, Glyma.13G054300, Glyma.13G057800, Glyma.13G060300, Glyma.13G060900, Glyma.13G061700, Glyma.13G066800, Glyma.13G069400, Glyma.13G069500, Glyma.13G071400, Glyma.13G072100, Glyma.13G072700, Glyma.13G072800, Glyma.13G073900, Glyma.13G074300, Glyma.13G078400, Glyma.13G081400, Glyma.13G083100, Glyma.13G083800, Glyma.13G085000,
Glyma.13G087500, Glyma.13G088700, Glyma.13G090300, Glyma.13G093100, Glyma.13G093900, Glyma.13G095900, Glyma.13G101200, Glyma.13G103200, Glyma.13G108300, Glyma.13G108800, Glyma.13G115800, Glyma.13G118300, Glyma.13G120000, Glyma.13G126800, Glyma.13G127400, Glyma.13G127900, Glyma.13G128200, Glyma.13G128900, Glyma.13G134600, Glyma.13G134800, Glyma.13G138300, Glyma.13G140000, Glyma.13G143800, Glyma.13G146300, Glyma.13G146500,
Glyma.13G147000, Glyma.13G147100, Glyma.13G147500, Glyma.13G148600, Glyma.13G151100, Glyma.13G152200, Glyma.13G152500, Glyma.13G154200, Glyma.13G159100, Glyma.13G160100, Glyma.13G161100, Glyma.13G162200, Glyma.13G164500, Glyma.13G165400, Glyma.13G167500, Glyma.13G173700, Glyma.13G176900, Glyma.13G177800, Glyma.13G180500, Glyma.13G181200, Glyma.13G182700, Glyma.13G184600, Glyma.13G185900, Glyma.13G189800, Glyma.13G190100,
Glyma.13G191600, Glyma.13G192600, Glyma.13G197800, Glyma.13G202500, Glyma.13G204700, Glyma.13G208700, Glyma.13G209300, Glyma.13G213700, Glyma.13G214900, Glyma.13G215200, Glyma.13G215300, Glyma.13G215900, Glyma.13G216700, Glyma.13G216800, Glyma.13G218200, Glyma.13G219100, Glyma.13G219600, Glyma.13G221200, Glyma.13G228700, Glyma.13G232900, Glyma.13G237800, Glyma.13G242300, Glyma.13G244200, Glyma.13G245000, Glyma.13G245600,
Glyma.13G249900, Glyma.13G254000, Glyma.13G256500, Glyma.13G256600, Glyma.13G258400, Glyma.13G258500, Glyma.13G259300, Glyma.13G266600, Glyma.13G275000, Glyma.13G278100, Glyma.13G287800, Glyma.13G291300, Glyma.13G293700, Glyma.13G295400, Glyma.13G297100, Glyma.13G300700, Glyma.13G312000, Glyma.13G312500, Glyma.13G317300, Glyma.13G318000, Glyma.13G322300, Glyma.13G325600, Glyma.13G327600, Glyma.13G329000, Glyma.13G329200,
Glyma.13G329300, Glyma.13G329800, Glyma.13G330100, Glyma.13G331500, Glyma.13G333100, Glyma.13G334200, Glyma.13G337200, Glyma.13G337700, Glyma.13G343500, Glyma.13G348400, Glyma.13G349400, Glyma.13G358700, Glyma.13G361900, Glyma.13G363200, Glyma.13G366400, Glyma.13G367800, Glyma.13G367900, Glyma.13G370000, Glyma.13G371500, Glyma.13G371800, Glyma.13G371900, Glyma.13G372800, Glyma.14G001100, Glyma.14G004600, Glyma.14G009400,
Glyma.14G009500, Glyma.14G013000, Glyma.14G015400, Glyma.14G017100, Glyma.14G019200, Glyma.14G021900, Glyma.14G022200, Glyma.14G026500, Glyma.14G026600, Glyma.14G029000, Glyma.14G029400, Glyma.14G029600, Glyma.14G035000, Glyma.14G037000, Glyma.14G038100, Glyma.14G043100, Glyma.14G044100, Glyma.14G047600, Glyma.14G048000, Glyma.14G049500, Glyma.14G050700, Glyma.14G054600, Glyma.14G059700, Glyma.14G061000, Glyma.14G061500,
Glyma.14G067900, Glyma.14G068100, Glyma.14G068300, Glyma.14G069000, Glyma.14G069400, Glyma.14G075400, Glyma.14G078900, Glyma.14G079700, Glyma.14G081100, Glyma.14G083000, Glyma.14G083100, Glyma.14G084500, Glyma.14G084600, Glyma.14G084800, Glyma.14G085500, Glyma.14G091100, Glyma.14G092800, Glyma.14G093400, Glyma.14G094900, Glyma.14G096700, Glyma.14G097000, Glyma.14G100200, Glyma.14G102400, Glyma.14G104600, Glyma.14G104800,
Glyma.14G107200, Glyma.14G109900, Glyma.14G110700, Glyma.14G114700, Glyma.14G116700, Glyma.14G116800, Glyma.14G122900, Glyma.14G125600, Glyma.14G131900, Glyma.14G132300, Glyma.14G132500, Glyma.14G133900, Glyma.14G136000, Glyma.14G139800, Glyma.14G142300, Glyma.14G143700, Glyma.14G144200, Glyma.14G146100, Glyma.14G147800, Glyma.14G153900, Glyma.14G155000, Glyma.14G156100, Glyma.14G158100, Glyma.14G158400, Glyma.14G162300,
Glyma.14G162700, Glyma.14G163500, Glyma.14G167500, Glyma.14G167700, Glyma.14G168200, Glyma.14G170700, Glyma.14G175400, Glyma.14G176300, Glyma.14G177400, Glyma.14G177700, Glyma.14G178100, Glyma.14G182100, Glyma.14G183500, Glyma.14G184700, Glyma.14G188100, Glyma.14G189400, Glyma.14G193600, Glyma.14G195100, Glyma.14G195300, Glyma.14G196400, Glyma.14G199800, Glyma.14G200100, Glyma.14G207000, Glyma.14G207300, Glyma.14G208300,
Glyma.14G209200, Glyma.14G209300, Glyma.14G212300, Glyma.14G217000, Glyma.14G221200, Glyma.14G221800, Glyma.14G223400, Glyma.14G224000, Glyma.15G005000, Glyma.15G005200, Glyma.15G007700, Glyma.15G009500, Glyma.15G009700, Glyma.15G012700, Glyma.15G015100, Glyma.15G016000, Glyma.15G020100, Glyma.15G020800, Glyma.15G026400, Glyma.15G031900, Glyma.15G032700, Glyma.15G037700, Glyma.15G039000, Glyma.15G039500, Glyma.15G042900,
Glyma.15G043200, Glyma.15G044100, Glyma.15G045000, Glyma.15G045400, Glyma.15G045600, Glyma.15G047500, Glyma.15G048500, Glyma.15G050300, Glyma.15G053000, Glyma.15G056900, Glyma.15G057000, Glyma.15G057800, Glyma.15G060300, Glyma.15G064300, Glyma.15G064400, Glyma.15G066500, Glyma.15G067200, Glyma.15G068000, Glyma.15G068700, Glyma.15G072200, Glyma.15G074800, Glyma.15G075000, Glyma.15G076600, Glyma.15G078600, Glyma.15G079400,
Glyma.15G081200, Glyma.15G082800, Glyma.15G082900, Glyma.15G083800, Glyma.15G091200, Glyma.15G098000, Glyma.15G098200, Glyma.15G099300, Glyma.15G100700, Glyma.15G104700, Glyma.15G105200, Glyma.15G108900, Glyma.15G110300, Glyma.15G112600, Glyma.15G113600, Glyma.15G114100, Glyma.15G114700, Glyma.15G118900, Glyma.15G119300, Glyma.15G119600, Glyma.15G122800, Glyma.15G125200, Glyma.15G126700, Glyma.15G127700, Glyma.15G130400,
Glyma.15G132000, Glyma.15G136300, Glyma.15G136400, Glyma.15G136600, Glyma.15G138600, Glyma.15G139900, Glyma.15G141000, Glyma.15G143300, Glyma.15G143900, Glyma.15G146100, Glyma.15G147300, Glyma.15G150000, Glyma.15G151800, Glyma.15G153600, Glyma.15G154500, Glyma.15G155400, Glyma.15G156100, Glyma.15G161500, Glyma.15G168400, Glyma.15G170200, Glyma.15G171100, Glyma.15G173200, Glyma.15G173600, Glyma.15G176100, Glyma.15G177000,
Glyma.15G177700, Glyma.15G182500, Glyma.15G183300, Glyma.15G185800, Glyma.15G188300, Glyma.15G189600, Glyma.15G190300, Glyma.15G191800, Glyma.15G192300, Glyma.15G197400, Glyma.15G198700, Glyma.15G199500, Glyma.15G200900, Glyma.15G201200, Glyma.15G203000, Glyma.15G203200, Glyma.15G207800, Glyma.15G210200, Glyma.15G210700, Glyma.15G211600, Glyma.15G211900, Glyma.15G212600, Glyma.15G216500, Glyma.15G217100, Glyma.15G217700,
Glyma.15G219300, Glyma.15G219600, Glyma.15G222000, Glyma.15G222700, Glyma.15G223100, Glyma.15G223500, Glyma.15G226300, Glyma.15G231600, Glyma.15G233300, Glyma.15G233700, Glyma.15G234000, Glyma.15G236300, Glyma.15G238300, Glyma.15G239100, Glyma.15G241000, Glyma.15G241500, Glyma.15G241700, Glyma.15G243000, Glyma.15G245600, Glyma.15G256800, Glyma.15G259300, Glyma.15G267100, Glyma.15G268600, Glyma.15G269000, Glyma.15G269300,
Glyma.15G272500, Glyma.15G272800, Glyma.15G277400, Glyma.16G000800, Glyma.16G001700, Glyma.16G002200, Glyma.16G003000, Glyma.16G003800, Glyma.16G007400, Glyma.16G009200, Glyma.16G011600, Glyma.16G012200, Glyma.16G023400, Glyma.16G026400, Glyma.16G031600, Glyma.16G031700, Glyma.16G036200, Glyma.16G042400, Glyma.16G046500, Glyma.16G047500, Glyma.16G050500, Glyma.16G051200, Glyma.16G051500, Glyma.16G055400, Glyma.16G056100,
Glyma.16G057000, Glyma.16G058400, Glyma.16G059400, Glyma.16G066800, Glyma.16G067300, Glyma.16G068400, Glyma.16G069400, Glyma.16G071300, Glyma.16G071800, Glyma.16G072700, Glyma.16G078700, Glyma.16G081400, Glyma.16G082300, Glyma.16G083500, Glyma.16G084000, Glyma.16G088200, Glyma.16G092800, Glyma.16G095700, Glyma.16G097600, Glyma.16G099000, Glyma.16G099100, Glyma.16G101400, Glyma.16G102300, Glyma.16G102800, Glyma.16G104400,
Glyma.16G104500, Glyma.16G105500, Glyma.16G108800, Glyma.16G109600, Glyma.16G110300, Glyma.16G112800, Glyma.16G113700, Glyma.16G113800, Glyma.16G114300, Glyma.16G115400, Glyma.16G116000, Glyma.16G116300, Glyma.16G118700, Glyma.16G119300, Glyma.16G120200, Glyma.16G125400, Glyma.16G126300, Glyma.16G127500, Glyma.16G128100, Glyma.16G131300, Glyma.16G132100, Glyma.16G132700, Glyma.16G133100, Glyma.16G134200, Glyma.16G134800,
Glyma.16G140000, Glyma.16G141900, Glyma.16G144300, Glyma.16G144800, Glyma.16G146200, Glyma.16G150900, Glyma.16G153400, Glyma.16G153600, Glyma.16G154400, Glyma.16G155100, Glyma.16G157300, Glyma.16G158500, Glyma.16G164700, Glyma.16G164800, Glyma.16G166300, Glyma.16G172000, Glyma.16G173500, Glyma.16G174400, Glyma.16G178000, Glyma.16G180400, Glyma.16G181800, Glyma.16G182500, Glyma.16G184300, Glyma.16G184800, Glyma.16G185400,
Glyma.16G186500, Glyma.16G186700, Glyma.16G187800, Glyma.16G188400, Glyma.16G188700, Glyma.16G190800, Glyma.16G191700, Glyma.16G192100, Glyma.16G194800, Glyma.16G194900, Glyma.16G195000, Glyma.16G195700, Glyma.16G196800, Glyma.16G199100, Glyma.16G200500, Glyma.16G200900, Glyma.16G203700, Glyma.16G205500, Glyma.16G215700, Glyma.16G216600, Glyma.16G217300, Glyma.16G217800, Glyma.16G218400, Glyma.16G220000, Glyma.16G220700,
Glyma.16G221500, Glyma.16G222300, Glyma.17G000500, Glyma.17G002100, Glyma.17G004600, Glyma.17G004800, Glyma.17G006400, Glyma.17G006900, Glyma.17G010800, Glyma.17G020100, Glyma.17G022600, Glyma.17G024500, Glyma.17G026100, Glyma.17G027800, Glyma.17G032000, Glyma.17G036800, Glyma.17G038000, Glyma.17G039700, Glyma.17G041600, Glyma.17G043700, Glyma.17G044000, Glyma.17G044200, Glyma.17G044600, Glyma.17G047700, Glyma.17G049000,
Glyma.17G049100, Glyma.17G051100, Glyma.17G054900, Glyma.17G055400, Glyma.17G057000, Glyma.17G057500, Glyma.17G057900, Glyma.17G058200, Glyma.17G058900, Glyma.17G061900, Glyma.17G062000, Glyma.17G062400, Glyma.17G065000, Glyma.17G075800, Glyma.17G080600, Glyma.17G084000, Glyma.17G085300, Glyma.17G086900, Glyma.17G087300, Glyma.17G087400, Glyma.17G091100, Glyma.17G091200, Glyma.17G094300, Glyma.17G095200, Glyma.17G096600,
Glyma.17G097200, Glyma.17G098000, Glyma.17G098200, Glyma.17G101900, Glyma.17G102000, Glyma.17G108000, Glyma.17G117000, Glyma.17G117700, Glyma.17G122300, Glyma.17G123300, Glyma.17G125100, Glyma.17G126400, Glyma.17G131200, Glyma.17G133000, Glyma.17G135200, Glyma.17G135900, Glyma.17G140000, Glyma.17G141400, Glyma.17G143700, Glyma.17G153900, Glyma.17G156900, Glyma.17G157100, Glyma.17G162000, Glyma.17G162200, Glyma.17G162400,
Glyma.17G165200, Glyma.17G168300, Glyma.17G174400, Glyma.17G174500, Glyma.17G176300, Glyma.17G178200, Glyma.17G181900, Glyma.17G185300, Glyma.17G186200, Glyma.17G186600, Glyma.17G187400, Glyma.17G187800, Glyma.17G188500, Glyma.17G188700, Glyma.17G189500, Glyma.17G194100, Glyma.17G194700, Glyma.17G194800, Glyma.17G196400, Glyma.17G199400, Glyma.17G199700, Glyma.17G203000, Glyma.17G204000, Glyma.17G208300, Glyma.17G211000,
Glyma.17G212000, Glyma.17G213300, Glyma.17G213500, Glyma.17G217000, Glyma.17G217400, Glyma.17G219700, Glyma.17G221300, Glyma.17G224700, Glyma.17G226600, Glyma.17G227400, Glyma.17G228500, Glyma.17G231300, Glyma.17G231400, Glyma.17G232000, Glyma.17G232100, Glyma.17G235300, Glyma.17G235400, Glyma.17G235700, Glyma.17G238100, Glyma.17G239900, Glyma.17G240200, Glyma.17G241000, Glyma.17G247500, Glyma.17G252300, Glyma.17G252400,
Glyma.17G254400, Glyma.17G254900, Glyma.17G256100, Glyma.17G257000, Glyma.18G003500, Glyma.18G005800, Glyma.18G006200, Glyma.18G009800, Glyma.18G016400, Glyma.18G023500, Glyma.18G026100, Glyma.18G026600, Glyma.18G026800, Glyma.18G028800, Glyma.18G029100, Glyma.18G039800, Glyma.18G040500, Glyma.18G044700, Glyma.18G047900, Glyma.18G048600, Glyma.18G050000, Glyma.18G050600, Glyma.18G051200, Glyma.18G053400, Glyma.18G059400,
Glyma.18G060400, Glyma.18G061500, Glyma.18G061900, Glyma.18G062800, Glyma.18G064600, Glyma.18G066400, Glyma.18G067500, Glyma.18G071000, Glyma.18G072700, Glyma.18G076200, Glyma.18G078300, Glyma.18G081300, Glyma.18G086500, Glyma.18G087100, Glyma.18G089800, Glyma.18G090500, Glyma.18G092000, Glyma.18G093100, Glyma.18G095900, Glyma.18G096000, Glyma.18G099100, Glyma.18G099300, Glyma.18G100200, Glyma.18G100600, Glyma.18G103000,
Glyma.18G104200, Glyma.18G108500, Glyma.18G111900, Glyma.18G112000, Glyma.18G113800, Glyma.18G114700, Glyma.18G117100, Glyma.18G118000, Glyma.18G119100, Glyma.18G121800, Glyma.18G124900, Glyma.18G126600, Glyma.18G128100, Glyma.18G129500, Glyma.18G130300, Glyma.18G130400, Glyma.18G131900, Glyma.18G136900, Glyma.18G137900, Glyma.18G138800, Glyma.18G143600, Glyma.18G147500, Glyma.18G150300, Glyma.18G151800, Glyma.18G153800,
Glyma.18G159000, Glyma.18G168000, Glyma.18G169700, Glyma.18G169900, Glyma.18G170600, Glyma.18G171400, Glyma.18G174900, Glyma.18G175500, Glyma.18G177000, Glyma.18G177600, Glyma.18G179400, Glyma.18G180100, Glyma.18G180200, Glyma.18G183900, Glyma.18G185100, Glyma.18G185700, Glyma.18G191000, Glyma.18G192300, Glyma.18G192700, Glyma.18G193000, Glyma.18G197600, Glyma.18G203200, Glyma.18G206300, Glyma.18G206900, Glyma.18G207600,
Glyma.18G207700, Glyma.18G210800, Glyma.18G214100, Glyma.18G214800, Glyma.18G216400, Glyma.18G217000, Glyma.18G219000, Glyma.18G221400, Glyma.18G221700, Glyma.18G222000, Glyma.18G226200, Glyma.18G226400, Glyma.18G227100, Glyma.18G227700, Glyma.18G229000, Glyma.18G229300, Glyma.18G233800, Glyma.18G234400, Glyma.18G239400, Glyma.18G239800, Glyma.18G243300, Glyma.18G245800, Glyma.18G251900, Glyma.18G252300, Glyma.18G253800,
Glyma.18G255100, Glyma.18G256100, Glyma.18G258000, Glyma.18G265200, Glyma.18G266300, Glyma.18G269100, Glyma.18G270700, Glyma.18G271000, Glyma.18G275600, Glyma.18G279100, Glyma.18G281100, Glyma.18G283400, Glyma.18G285800, Glyma.18G286400, Glyma.18G288400, Glyma.18G289400, Glyma.18G293000, Glyma.18G293700, Glyma.18G297800, Glyma.19G005000, Glyma.19G014800, Glyma.19G015500, Glyma.19G018800, Glyma.19G020400, Glyma.19G020900,
Glyma.19G026200, Glyma.19G026500, Glyma.19G027600, Glyma.19G030000, Glyma.19G032900, Glyma.19G035000, Glyma.19G035300, Glyma.19G038400, Glyma.19G044600, Glyma.19G046100, Glyma.19G050200, Glyma.19G052100, Glyma.19G055800, Glyma.19G056100, Glyma.19G056300, Glyma.19G056900, Glyma.19G063400, Glyma.19G065200, Glyma.19G065600, Glyma.19G066800, Glyma.19G068700, Glyma.19G069400, Glyma.19G072400, Glyma.19G072600, Glyma.19G075800,
Glyma.19G076400, Glyma.19G076700, Glyma.19G078400, Glyma.19G078600, Glyma.19G079500, Glyma.19G079900, Glyma.19G080000, Glyma.19G080700, Glyma.19G082600, Glyma.19G084900, Glyma.19G085100, Glyma.19G088800, Glyma.19G090600, Glyma.19G090900, Glyma.19G091900, Glyma.19G094100, Glyma.19G095900, Glyma.19G097200, Glyma.19G099100, Glyma.19G099300, Glyma.19G102600, Glyma.19G103200, Glyma.19G105700, Glyma.19G105800, Glyma.19G106000,
Glyma.19G107600, Glyma.19G107700, Glyma.19G109900, Glyma.19G114400, Glyma.19G115700, Glyma.19G116600, Glyma.19G122000, Glyma.19G122500, Glyma.19G123400, Glyma.19G124300, Glyma.19G125000, Glyma.19G126200, Glyma.19G127100, Glyma.19G129000, Glyma.19G130300, Glyma.19G131000, Glyma.19G135000, Glyma.19G136000, Glyma.19G136600, Glyma.19G138500, Glyma.19G142600, Glyma.19G143900, Glyma.19G147100, Glyma.19G149500, Glyma.19G150200,
Glyma.19G152700, Glyma.19G155400, Glyma.19G159500, Glyma.19G160600, Glyma.19G163200, Glyma.19G164200, Glyma.19G164400, Glyma.19G165100, Glyma.19G165400, Glyma.19G167500, Glyma.19G168500, Glyma.19G172000, Glyma.19G172300, Glyma.19G172700, Glyma.19G173500, Glyma.19G175000, Glyma.19G176400, Glyma.19G176900, Glyma.19G177200, Glyma.19G177800, Glyma.19G178500, Glyma.19G179500, Glyma.19G184100, Glyma.19G185600, Glyma.19G187800,
Glyma.19G188000, Glyma.19G194000, Glyma.19G196100, Glyma.19G206100, Glyma.19G212200, Glyma.19G213700, Glyma.19G215100, Glyma.19G220000, Glyma.19G220100, Glyma.19G220600, Glyma.19G227100, Glyma.19G228700, Glyma.19G229600, Glyma.19G231800, Glyma.19G232700, Glyma.19G233900, Glyma.19G238400, Glyma.19G238900, Glyma.19G239600, Glyma.19G240300, Glyma.19G240900, Glyma.19G243400, Glyma.19G246500, Glyma.19G247200, Glyma.19G247300,
Glyma.19G247700, Glyma.19G249000, Glyma.19G253500, Glyma.19G254600, Glyma.19G261800, Glyma.19G262200, Glyma.20G002200, Glyma.20G005300, Glyma.20G005700, Glyma.20G007100, Glyma.20G007500, Glyma.20G008400, Glyma.20G011700, Glyma.20G013900, Glyma.20G015600, Glyma.20G016100, Glyma.20G016400, Glyma.20G016600, Glyma.20G018300, Glyma.20G019900, Glyma.20G020600, Glyma.20G020700, Glyma.20G022300, Glyma.20G026200, Glyma.20G027000,
Glyma.20G032400, Glyma.20G036900, Glyma.20G038600, Glyma.20G039900, Glyma.20G044600, Glyma.20G045000, Glyma.20G046800, Glyma.20G048500, Glyma.20G049400, Glyma.20G052600, Glyma.20G053900, Glyma.20G055500, Glyma.20G056800, Glyma.20G058700, Glyma.20G060000, Glyma.20G060500, Glyma.20G061500, Glyma.20G062500, Glyma.20G065600, Glyma.20G070300, Glyma.20G073300, Glyma.20G074600, Glyma.20G076600, Glyma.20G080300, Glyma.20G081500,
Glyma.20G083100, Glyma.20G083700, Glyma.20G084900, Glyma.20G092100, Glyma.20G095200, Glyma.20G096800, Glyma.20G098200, Glyma.20G103200, Glyma.20G105200, Glyma.20G106100, Glyma.20G106600, Glyma.20G108100, Glyma.20G114700, Glyma.20G116700, Glyma.20G117300, Glyma.20G124300, Glyma.20G125800, Glyma.20G127500, Glyma.20G127700, Glyma.20G127800, Glyma.20G130000, Glyma.20G130500, Glyma.20G134200, Glyma.20G134900, Glyma.20G136800,
Glyma.20G139700, Glyma.20G140100, Glyma.20G141500, Glyma.20G144300, Glyma.20G145800, Glyma.20G147600, Glyma.20G148800, Glyma.20G152100, Glyma.20G152600, Glyma.20G154500, Glyma.20G154700, Glyma.20G156400, Glyma.20G159500, Glyma.20G159600, Glyma.20G160500, Glyma.20G161100, Glyma.20G162400, Glyma.20G163900, Glyma.20G166200, Glyma.20G166400, Glyma.20G167100, Glyma.20G171500, Glyma.20G174200, Glyma.20G175300, Glyma.20G181300,
Glyma.20G181900, Glyma.20G189400, Glyma.20G191600, Glyma.20G198800, Glyma.20G201900, Glyma.20G210300, Glyma.20G218300, Glyma.20G219300, Glyma.20G221800, Glyma.20G222200, Glyma.20G222400, Glyma.20G222500, Glyma.20G223400, Glyma.20G225900, Glyma.20G228700, Glyma.20G229400, Glyma.20G233800, Glyma.20G237000, Glyma.20G241400, Glyma.20G242500, Glyma.20G242700, Glyma.20G246000, Glyma.20G246500, Glyma.20G247900, Glyma.U002700,
Glyma.U006200, Glyma.U006400, Glyma.U007200, Glyma.U007500, Glyma.U008100, Glyma.U009200, Glyma.U012100, Glyma.U012400, Glyma.U013400, Glyma.U015700, Glyma.U017200, Glyma.U018900, Glyma.U019500, Glyma.U022500, Glyma.U023300, Glyma.U024500, Glyma.U025500, Glyma.U033200, Glyma.U036000, Glyma.U036300, Glyma.U041100, Glyma.U041600, Glyma.U044200

Regulon: Glyma.04G028100 targets
